Biotin biosynthesis in Changpingibacter yushuensis JY-X040

Genome GCF_014041995.1 (Actinomycetota); 2 of 8 orthologous groups present.

- UbiE, Ubiquinone/menaquinone biosynthesis C-methylase UbiE/MenG (COG2226): H2O17_RS03895 (WP_182050435.1, 244 aa), H2O17_RS06035 (WP_182048868.1, 267 aa), H2O17_RS07485 (WP_182049125.1, 258 aa), H2O17_RS09755 (WP_182049496.1, 232 aa)
- BirA2, Biotin-protein ligase (COG0340; EC 6.3.4.15): H2O17_RS03655 (WP_182050391.1, 287 aa)
  biotin + L-lysyl-[protein] + ATP = N(6)-biotinyl-L-lysyl-[protein] + AMP + diphosphate + H(+)
Not found in this genome: CypX (COG2124), BioW (COG1424), BioF (COG0156), BioA (COG0161), BioD (COG0132), BioB (COG0502)
